Glycolysis / Gluconeogenesis - Muribaculum gordoncarteri
KEGG pathway mgod00010
Organism: Muribaculum gordoncarteri (Prokaryotes > Bacteria > Bacteroidota > Muribaculum)
Derived from the reference map by orthology, which does not show that the pathway is active here.
Class: Metabolism > Carbohydrate metabolism

## Glycolysis (Embden-Meyerhof pathway), glucose => pyruvate (module M00001, complete in this genome)
1) alpha-D-Glucose => alpha-D-Glucose 6-phosphate. ATP + alpha-D-Glucose <=> ADP + alpha-D-Glucose 6-phosphate (R01786, EC 2.7.1.2). Catalysed by glucokinase: E7746_09905.
2) alpha-D-Glucose 6-phosphate <=> D-Fructose 6-phosphate (R13199, EC 5.3.1.9). Catalysed by glucose-6-phosphate isomerase: E7746_11845.
3) D-Fructose 6-phosphate => D-Fructose 1,6-bisphosphate. ATP + D-Fructose 6-phosphate <=> ADP + D-Fructose 1,6-bisphosphate (R00756, EC 2.7.1.11). Catalysed by 6-phosphofructokinase 1: pfkA (E7746_12420).
4) D-Fructose 1,6-bisphosphate <=> Glycerone phosphate + D-Glyceraldehyde 3-phosphate (R01068, EC 4.1.2.13). Catalysed by fructose-bisphosphate aldolase, class II: E7746_08920.
5) Glycerone phosphate <=> D-Glyceraldehyde 3-phosphate. D-Glyceraldehyde 3-phosphate <=> Glycerone phosphate (R01015, EC 5.3.1.1). Catalysed by triosephosphate isomerase (TIM): E7746_05090.
6) D-Glyceraldehyde 3-phosphate <=> 3-Phospho-D-glyceroyl phosphate. D-Glyceraldehyde 3-phosphate + Orthophosphate + NAD+ <=> 3-Phospho-D-glyceroyl phosphate + NADH + H+ (R01061, EC 1.2.1.12). Catalysed by glyceraldehyde 3-phosphate dehydrogenase (phosphorylating): gap (E7746_13225).
7) 3-Phospho-D-glyceroyl phosphate <=> 3-Phospho-D-glycerate. ATP + 3-Phospho-D-glycerate <=> ADP + 3-Phospho-D-glyceroyl phosphate (R01512, EC 2.7.2.3). Catalysed by phosphoglycerate kinase: E7746_04925.
8) 3-Phospho-D-glycerate <=> 2-Phospho-D-glycerate. 2-Phospho-D-glycerate <=> 3-Phospho-D-glycerate (R01518, EC 5.4.2.11, 5.4.2.12). Catalysed by 2,3-bisphosphoglycerate-dependent phosphoglycerate mutase: gpmA (E7746_05265); 2,3-bisphosphoglycerate-independent phosphoglycerate mutase: E7746_08295; 2,3-bisphosphoglycerate-independent phosphoglycerate mutase: E7746_04835.
9) 2-Phospho-D-glycerate <=> Phosphoenolpyruvate. 2-Phospho-D-glycerate <=> Phosphoenolpyruvate + H2O (R00658, EC 4.2.1.11). Catalysed by enolase 1/2/3: E7746_10050.
10) Phosphoenolpyruvate => Pyruvate. ATP + Pyruvate <=> ADP + Phosphoenolpyruvate (R00200, EC 2.7.1.40). Catalysed by pyruvate kinase: pyk (E7746_12125).

## Gluconeogenesis, oxaloacetate => fructose-6P (module M00003, complete in this genome)
1) Oxaloacetate => Phosphoenolpyruvate. ATP + Oxaloacetate <=> ADP + Phosphoenolpyruvate + CO2 (R00341, EC 4.1.1.49). Catalysed by phosphoenolpyruvate carboxykinase (ATP): pckA (E7746_00120), pckA (E7746_14405).
2) Phosphoenolpyruvate <=> 2-Phospho-D-glycerate. Reaction R00658 (E7746_10050), as in step 9 of module M00001.
3) 2-Phospho-D-glycerate <=> 3-Phospho-D-glycerate. Reaction R01518 (gpmA, E7746_08295, E7746_04835), as in step 8 of module M00001.
4) 3-Phospho-D-glycerate <=> 3-Phospho-D-glyceroyl phosphate. Reaction R01512 (E7746_04925), as in step 7 of module M00001.
5) 3-Phospho-D-glyceroyl phosphate <=> D-Glyceraldehyde 3-phosphate. Reaction R01061 (gap), as in step 6 of module M00001.
6) D-Glyceraldehyde 3-phosphate <=> Glycerone phosphate. Reaction R01015 (E7746_05090), as in step 5 of module M00001.
7) Glycerone phosphate + D-Glyceraldehyde 3-phosphate <=> D-Fructose 1,6-bisphosphate. Reaction R01068 (E7746_08920), as in step 4 of module M00001.
8) D-Fructose 1,6-bisphosphate => D-Fructose 6-phosphate. D-Fructose 1,6-bisphosphate + H2O <=> D-Fructose 6-phosphate + Orthophosphate (R00762, EC 3.1.3.11). Catalysed by fructose-1,6-bisphosphatase III: E7746_08195.

## Further reactions
* Pyruvate <=> Acetyl-CoA. 2 Reduced ferredoxin + Acetyl-CoA + CO2 + 2 H+ <=> 2 Oxidized ferredoxin + Pyruvate + CoA (R01196, EC 1.2.7.1, 1.2.7.11). Catalysed by 2-oxoglutarate/2-oxoacid ferredoxin oxidoreductase subunit alpha: vorB (E7746_11960), E7746_13775; 2-oxoglutarate/2-oxoacid ferredoxin oxidoreductase subunit beta: E7746_11965, E7746_13780; pyruvate-ferredoxin/flavodoxin oxidoreductase: nifJ (E7746_10835).
* Enzyme N6-(dihydrolipoyl)lysine <=> Enzyme N6-(lipoyl)lysine. Enzyme N6-(dihydrolipoyl)lysine + NAD+ <=> Enzyme N6-(lipoyl)lysine + NADH + H+ (R07618, EC 1.8.1.4). Catalysed by dihydrolipoyl dehydrogenase: lpdA (E7746_04475).
* alpha-D-Glucose <=> beta-D-Glucose (R01602, EC 5.1.3.3). Catalysed by aldose 1-epimerase: E7746_08055, E7746_11685.
* beta-D-Glucose => beta-D-Glucose 6-phosphate. ATP + beta-D-Glucose <=> ADP + beta-D-Glucose 6-phosphate (R01600, EC 2.7.1.2). Catalysed by glucokinase: E7746_09905.
* alpha-D-Glucose 6-phosphate <=> beta-D-Glucose 6-phosphate (R02739, EC 5.3.1.9). Catalysed by glucose-6-phosphate isomerase: E7746_11845.
* alpha-D-Glucose 6-phosphate <=> beta-D-Fructose 6-phosphate (R02740, EC 5.3.1.9). Catalysed by glucose-6-phosphate isomerase: E7746_11845.
* D-Fructose 6-phosphate <=> D-Fructose 1,6-bisphosphate. Diphosphate + D-Fructose 6-phosphate <=> Orthophosphate + D-Fructose 1,6-bisphosphate (R00764, EC 2.7.1.90). Catalysed by diphosphate-dependent phosphofructokinase: E7746_08850.
* Pyruvate <=> Phosphoenolpyruvate. ATP + Pyruvate + Orthophosphate <=> AMP + Phosphoenolpyruvate + Diphosphate (R00206, EC 2.7.9.1). Catalysed by pyruvate, orthophosphate dikinase: E7746_05835.
* Acetate => Acetyl-CoA. ATP + Acetate + CoA <=> AMP + Diphosphate + Acetyl-CoA (R00235, EC 6.2.1.1). Catalysed by acetyl-CoA synthetase: E7746_12070.
* D-Glucose 1-phosphate => alpha-D-Glucose. D-Glucose 1-phosphate + H2O <=> alpha-D-Glucose + Orthophosphate (R00947, EC 3.1.3.10). Catalysed by glucose-1-phosphatase: E7746_12415.
* D-Glucose 1-phosphate <=> alpha-D-Glucose 6-phosphate (R00959, EC 5.4.2.2). Catalysed by phosphoglucomutase: E7746_07210.

## Modules complete in this genome
* Glycolysis, core module involving three-carbon compounds (M00002)
* Gluconeogenesis, oxaloacetate => fructose-6P (M00003)
* Glycolysis (Embden-Meyerhof pathway), glucose => pyruvate (M00001)
* Pyruvate oxidation, pyruvate => acetyl-CoA (M00307)
